MapMan bin: Cell cycle organisation > DNA replication > telomere replication
Species: Tarenaya hassleriana
Database: MapMan bin assignment (PLAZA 5.0)
Identifier: 13.2.5
Parent bin: Cell cycle organisation > DNA replication
Child terms with annotated genes: Cell cycle organisation > DNA replication > telomere replication > telomerase ribonucleoprotein complex (5); Cell cycle organisation > DNA replication > telomere replication > telomere integrity maintenance complex (3); Cell cycle organisation > DNA replication > telomere replication > telomeric dsDNA-binding protein (13)

Cell cycle organisation > DNA replication > telomere replication > telomerase ribonucleoprotein complex (5):
- THA.LOC104810218
- THA.LOC104826807
- THA.LOC104807349
- THA.LOC104812555
- THA.LOC104827206

Cell cycle organisation > DNA replication > telomere replication > telomere integrity maintenance complex (3):
THA.LOC104816122, THA.LOC104800748, THA.LOC104805904

Cell cycle organisation > DNA replication > telomere replication > telomeric dsDNA-binding protein (13):
- THA.LOC104799342
- THA.LOC104799727
- THA.LOC104800672
- THA.LOC104806560
- THA.LOC104808052
- THA.LOC104808828
- THA.LOC104810154
- THA.LOC104810722
- THA.LOC104810771
- THA.LOC104816078
- THA.LOC104822447
- THA.LOC104826267
- THA.LOC104826636
